Cofactor and Prosthetic Group Biosynthesis in Ureaplasma diversum NCTC 246
Subsystem of EMBL GEMs Ureaplasma diversum NCTC 246, a genome-scale metabolic model of Ureaplasma diversum NCTC 246. It holds 41 reactions and 10 genes.
The model file names no subsystems; reactions are grouped by the subsystem or pathway that their identifiers have in BiGG, VMH, KEGG or MetaCyc, so a group may be only a fragment of its pathway.

reaction | equation | compartment | EC | gene rule | PMID
L-aspartate oxidase | L-Aspartate + O2 → H+ + Hydrogen peroxide + Iminoaspartate | cytosol | 1.4.3.16 | - | -
Quinolinate synthase | Dihydroxyacetone phosphate + Iminoaspartate → 2 H2O + Phosphate + Quinolinate | cytosol | 2.5.1.72 | - | -
Nicotinate-nucleotide diphosphorylase (carboxylating) | 2 H+ + 5-Phospho-alpha-D-ribose 1-diphosphate + Quinolinate → CO2 + Nicotinate D-ribonucleotide + Diphosphate | cytosol | 2.4.2.19 | - | -
Dihydrofolate synthase | ATP + Dihydropteroate + L-Glutamate → ADP + 7,8-Dihydrofolate + H+ + Phosphate | cytosol | 6.3.2.17 | - | -
Dihydrofolate reductase | 7,8-Dihydrofolate + H+ + NADPH ⇌ NADP+ + 5,6,7,8-Tetrahydrofolate | cytosol | 1.5.1.3 | - | -
1-deoxy-D-xylulose 5-phosphate synthase | Glyceraldehyde 3-phosphate + H+ + Pyruvate → CO2 + 1-deoxy-D-xylulose 5-phosphate | cytosol | 2.2.1.7 | - | -
1-deoxy-D-xylulose reductoisomerase | 1-deoxy-D-xylulose 5-phosphate + H+ + NADPH → 2-C-methyl-D-erythritol 4-phosphate + NADP+ | cytosol | 1.1.1.267 | - | -
2-C-methyl-D-erythritol 4-phosphate cytidylyltransferase | 2-C-methyl-D-erythritol 4-phosphate + CTP + H+ → 4-(cytidine 5'-diphospho)-2-C-methyl-D-erythritol + Diphosphate | cytosol | 2.7.7.60 | WP_038103303.1 | -
4-(cytidine 5'-diphospho)-2-C-methyl-D-erythritol kinase | 4-(cytidine 5'-diphospho)-2-C-methyl-D-erythritol + ATP → 2-phospho-4-(cytidine 5'-diphospho)-2-C-methyl-D-erythritol + ADP + H+ | cytosol | 2.7.1.148 | WP_038102459.1 | -
2-C-methyl-D-erythritol 2,4-cyclodiphosphate synthase | 2-phospho-4-(cytidine 5'-diphospho)-2-C-methyl-D-erythritol → 2-C-methyl-D-erythritol 2,4-cyclodiphosphate + CMP | cytosol | 4.6.1.12 | - | -
2C-methyl-D-erythritol 2,4 cyclodiphosphate dehydratase | 2-C-methyl-D-erythritol 2,4-cyclodiphosphate + NADH → 1-hydroxy-2-methyl-2-(E)-butenyl 4-diphosphate + H2O + NAD+ | cytosol | - | - | -
1-hydroxy-2-methyl-2-(E)-butenyl 4-diphosphate reductase (dmpp) | H+ + 1-hydroxy-2-methyl-2-(E)-butenyl 4-diphosphate + NADH → Dimethylallyl diphosphate + H2O + NAD+ | cytosol | 1.17.1.2 | - | -
Dimethylallyltranstransferase | Dimethylallyl diphosphate + Isopentenyl diphosphate → Geranyl diphosphate + Diphosphate | cytosol | 2.5.1.1 | - | -
Geranyltranstransferase | Geranyl diphosphate + Isopentenyl diphosphate → Farnesyl diphosphate + Diphosphate | cytosol | 2.5.1.10 | - | -
Octaprenyl pyrophosphate synthase | Farnesyl diphosphate + 5 Isopentenyl diphosphate → All-trans-Octaprenyl diphosphate + 5 Diphosphate | cytosol | 2.5.1.90 | - | -
1,4-dihydroxy-2-naphthoate octaprenyltransferase | 1,4-Dihydroxy-2-naphthoate + H+ + All-trans-Octaprenyl diphosphate → 2-Demethylmenaquinol 8 + CO2 + Diphosphate | cytosol | 2.5.1.74 | - | -
S-adenosylmethione:2-demthylmenaquinole methyltransferase (menaquinone 8) | 2-Demethylmenaquinol 8 + S-Adenosyl-L-methionine → S-Adenosyl-L-homocysteine + H+ + Menaquinol 8 | cytosol | 2.1.1.163 | - | -
1-hydroxy-2-methyl-2-(E)-butenyl 4-diphosphate reductase (ipdp) | H+ + 1-hydroxy-2-methyl-2-(E)-butenyl 4-diphosphate + NADH → H2O + Isopentenyl diphosphate + NAD+ | cytosol | 1.17.1.2 | - | -
Pyridoxine 5'-phosphate synthase | 1-deoxy-D-xylulose 5-phosphate + NAD+ + O-Phospho-4-hydroxy-L-threonine → CO2 + H+ + 2 H2O + NADH + Pyridoxine 5'-phosphate + Phosphate | cytosol | - | - | -
Pyridoxine 5'-phosphate oxidase | O2 + Pyridoxine 5'-phosphate → Hydrogen peroxide + Pyridoxal 5'-phosphate | cytosol | 1.4.3.5 | - | -
Pyridoxal 5-phosphate phosphatase | H2O + Pyridoxal 5'-phosphate → Phosphate + Pyridoxal | cytosol | 3.1.3.74 | WP_038103409.1 | -
Pyridoxal kinase | ATP + Pyridoxal → ADP + H+ + Pyridoxal 5'-phosphate | cytosol | 2.7.1.35 | - | -
Erythrose 4-phosphate dehydrogenase | D-Erythrose 4-phosphate + H2O + NAD+ ⇌ 4-Phospho-D-erythronate + 2 H+ + NADH | cytosol | 1.2.1.72 | - | -
Erythronate 4-phosphate (4per) dehydrogenase | 4-Phospho-D-erythronate + NAD+ ⇌ H+ + NADH + 2-Oxo-3-hydroxy-4-phosphobutanoate | cytosol | 1.1.1.290 | - | -
O-Phospho-4-hydroxy-L-threonine:2-oxoglutarate aminotransferase | L-Glutamate + 2-Oxo-3-hydroxy-4-phosphobutanoate ⇌ 2-Oxoglutarate + O-Phospho-4-hydroxy-L-threonine | cytosol | 2.6.1.52 | - | -
Glutathione oxidoreductase | Oxidized glutathione + H+ + NADPH ⇌ 2 Reduced glutathione + NADP+ | cytosol | 1.8.1.7 | - | -
GTP cyclohydrolase I | GTP + H2O → 2-Amino-4-hydroxy-6-(erythro-1,2,3-trihydroxypropyl)dihydropteridine triphosphate + Formate + H+ | cytosol | 3.5.4.16 | - | -
Dihydroneopterin triphosphate pyrophosphatase | 2-Amino-4-hydroxy-6-(erythro-1,2,3-trihydroxypropyl)dihydropteridine triphosphate + H2O → Dihydroneopterin monophosphate + H+ + Diphosphate | cytosol | 3.6.1.67 | WP_038102922.1 | -
Dihydroneopterin monophosphate dephosphorylase | Dihydroneopterin monophosphate + H2O → Dihydroneopterin + Phosphate | cytosol | 3.6.1.- | WP_038102922.1 | -
NAD diphosphatase | H2O + NAD+ → AMP + 2 H+ + NMN | cytosol | 3.6.1.9 | WP_038102142.1 | -
Nicotinamide-nucleotide adenylyltransferase | ATP + H+ + NMN → NAD+ + Diphosphate | cytosol | 2.7.7.18 | WP_038101892.1 | -
Nicotinamide-nucleotide amidase | H2O + NMN → Ammonium + Nicotinate D-ribonucleotide | cytosol | 3.5.1.42 | - | -
NAD kinase | ATP + NAD+ → ADP + H+ + NADP+ | cytosol | 2.7.1.23 | WP_038101917.1 | -
NADP phosphatase | H2O + NADP+ → NAD+ + Phosphate | cytosol | 3.1.3.- | - | -
NAD synthase (nh3) | ATP + Deamino-NAD+ + Ammonium → AMP + H+ + NAD+ + Diphosphate | cytosol | 6.3.1.5 | WP_051749477.1 | -
Nicotinamidase | H2O + Nicotinamide → Nicotinate + Ammonium | cytosol | 3.5.1.19 | - | -
Naphthoate synthase | O-Succinylbenzoyl-CoA → CoA + 1,4-Dihydroxy-2-naphthoate | cytosol | 4.1.3.36 | - | -
Riboflavin kinase | ATP + Riboflavin → ADP + FMN + H+ | cytosol | 2.7.1.26 | WP_051749396.1 | -
FMN adenylyltransferase | ATP + FMN + H+ → FAD + Diphosphate | cytosol | 2.7.7.2 | WP_051749396.1 | -
Thiamine kinase | ATP + Thiamin → ADP + H+ + Thiamin monophosphate | cytosol | 2.7.1.89 | - | -
Thiamine-phosphate kinase | ATP + Thiamin monophosphate → ADP + Thiamine diphosphate | cytosol | 2.7.4.16 | WP_038102859.1 | -

Genes: WP_038102459.1, WP_038102922.1, WP_051749396.1, WP_038103303.1, WP_038102142.1, WP_038101917.1, WP_051749477.1, WP_038101892.1, WP_038103409.1, WP_038102859.1